Regulon: ORGLA07G0213300 targets
Species: Oryza glaberrima
Database: PlantRegMap
Method: promoter motif matches that lie in conserved elements or pass the FunTFBS conservation filter

Targets with a functional binding site (FunTFBS) (19):
ORGLA02G0334300, ORGLA04G0036900, EPlOGLG00000013445, EPlOGLG00000035907, EPlOGLG00000021481, ORGLA12G0123700, ORGLA08G0019400, ORGLA05G0217200, ORGLA05G0055200, EPlOGLG00000041187, ORGLA03G0144400, EPlOGLG00000026247, ORGLA11G0221000, ORGLA09G0139900, EPlOGLG00000022380, ORGLA07G0159700, ORGLA02G0073200, EPlOGLG00000002345, ORGLA01G0057500

Targets with a motif in a conserved element (82):
ORGLA01G0364500, ORGLA05G0049300, EPlOGLG00000014955, ORGLA11G0131900, EPlOGLG00000027207, EPlOGLG00000026962, EPlOGLG00000011144, EPlOGLG00000020508, EPlOGLG00000008654, ORGLA03G0025000, EPlOGLG00000013208, EPlOGLG00000021294, ORGLA09G0113600, ORGLA02G0360300, ORGLA06G0150600, ORGLA12G0027700, EPlOGLG00000015717, EPlOGLG00000021707, EPlOGLG00000018865, EPlOGLG00000001100, ORGLA05G0009800, ORGLA03G0020100, ORGLA03G0332500, ORGLA06G0044300, ORGLA03G0039000,
ORGLA11G0205100, ORGLA11G0178900, EPlOGLG00000025300, ORGLA01G0155500, ORGLA04G0122000, ORGLA07G0097100, ORGLA12G0201900, ORGLA08G0121800, ORGLA03G0217200, ORGLA02G0014000, ORGLA07G0200700, EPlOGLG00000026173, ORGLA01G0249700, ORGLA07G0015500, ORGLA09G0054100, ORGLA05G0165500, EPlOGLG00000036287, ORGLA01G0117300, EPlOGLG00000028408, ORGLA05G0068500, EPlOGLG00000034226, EPlOGLG00000006303, ORGLA01G0249600, ORGLA04G0122300, EPlOGLG00000019333,
ORGLA07G0247900, ORGLA11G0159500, EPlOGLG00000015342, EPlOGLG00000009566, EPlOGLG00000039683, ORGLA07G0178300, EPlOGLG00000033209, ORGLA01G0211800, ORGLA01G0125400, EPlOGLG00000034742, EPlOGLG00000022527, EPlOGLG00000021437, ORGLA09G0044000, ORGLA05G0006400, ORGLA05G0107600, ORGLA07G0071400, EPlOGLG00000012897, EPlOGLG00000040303, ORGLA04G0128500, ORGLA10G0081900, EPlOGLG00000026810, ORGLA06G0136200, ORGLA01G0334900, ORGLA12G0041300, ORGLA03G0307600,
ORGLA07G0032900, EPlOGLG00000012595, EPlOGLG00000037853, ORGLA06G0221800, ORGLA11G0050000, ORGLA01G0060700, EPlOGLG00000002580
